One subsystem of Gut microbiome atlas model msp_1114, a genome-scale metabolic model of Allisonella histaminiformans (metagenomic species pangenome msp_1114): 3 reactions.
The model file names no subsystems; reactions are grouped by the subsystem or pathway that their identifiers have in BiGG, VMH, KEGG or MetaCyc, so a group may be only a fragment of its pathway.

1. Propanoyl-CoA:carbon-dioxide ligase (ADP-forming), EC 6.4.1.3
   ATP + Propionyl-CoA + H2CO3 => ADP + Phosphate + H+ + D-methylmalonyl-CoA  (cytosol)

2. 3-Methylbutanoyl-CoA:(acceptor) 2,3-oxidoreductase, EC 1.3.99.3, 1.3.99.10
   FADH2 + Dimethylacryloyl-CoA => FAD + Isovaleryl-CoA  (cytosol)

3. 3-Methylcrotonoyl-CoA:carbon-dioxide ligase (ADP-forming), EC 6.4.1.4
   ATP + H2CO3 + Dimethylacryloyl-CoA <=> ADP + Phosphate + H+ + 3-Methylglutaconyl-CoA  (cytosol)

Subsystem: Valine, leucine and isoleucine degradation